Oxidative phosphorylation in Streptomyces armeniacus

Class: Energy metabolism. Proteins placed by automatic annotation (unreviewed entries).

Member: cytochrome-c oxidase (EC 7.1.1.9). Genes: ctaD (DVA86_13920, A0A345XPL9), ctaD (DVA86_16365, A0A345XQT2)
  4 Fe(II)-[cytochrome c] + O2 + 8 H(+)(in) = 4 Fe(III)-[cytochrome c] + 2 H2O + 4 H(+)(out) [RHEA:11436]
